One subsystem of EMBL GEMs Paludibacterium yongneupense DSM 18731, a genome-scale metabolic model of Paludibacterium yongneupense DSM 18731: 4 reactions and 4 genes.
The model file names no subsystems; reactions are grouped by the subsystem or pathway that their identifiers have in BiGG, VMH, KEGG or MetaCyc, so a group may be only a fragment of its pathway.

reaction | equation | compartment | EC | gene rule | PMID
2 Methylprop 2 enoyl CoA  2 Methylbut 2 enoyl CoA | H2O + Trans-2-Methylbut-2-enoyl-CoA <=> (S)-3-Hydroxy-2-methylbutyryl-CoA | cytosol | 4.2.1.17 | WP_051229488.1 | -
3 hydroxyacyl CoA dehydrogenase  2 Methylacetoacetyl CoA | Nicotinamide adenine dinucleotide + (S)-3-Hydroxy-2-methylbutyryl-CoA <=> H+ + Nicotinamide adenine dinucleotide - reduced + 2-Methyl-3-acetoacetyl-CoA | cytosol | 1.1.1.35 | WP_028534259.1 | -
2-Methylacetyl-CoA thiolase | Coenzyme A + 2-Methyl-3-acetoacetyl-CoA => Acetyl-CoA + Propanoyl-CoA | cytosol | 2.3.1.9 | WP_028534258.1 or WP_028535307.1 | -
2-oxoisovalerate dehydrogenase (acylating; 3-methyl-2-oxopentanoate) | (S)-3-Methyl-2-oxopentanoate + Coenzyme A + Nicotinamide adenine dinucleotide => CO2 + Nicotinamide adenine dinucleotide - reduced + 2-Methylbutanoyl-CoA | cytosol | 1.2.1.25 | - | -

Genes: WP_051229488.1, WP_028534259.1, WP_028534258.1, WP_028535307.1

Subsystem: Valine, leucine and isoleucine degradation